One subsystem of AGORA2 Acinetobacter guillouiae MSP4 18, a genome-scale metabolic model of Acinetobacter guillouiae MSP4 18, version 2.01: 18 reactions and 4 genes.

- L-alanyl-L-aspartate + H2O <-> L-alanine + L-aspartate in the cytosol. Hydrolysis of L-alanyl-L-aspartate (EC 3.4.11.23), encoded by (L291_RS07380 or L291_RS02190) or L291_RS08365 or L291_RS20715.
- L-alanyl-L-glutamine + H2O <-> L-alanine + L-glutamine in the cytosol. Hydrolysis of L-alanyl-L-glutamine (EC 3.4.11.23), encoded by (L291_RS02190 or L291_RS07380) or L291_RS08365 or L291_RS20715.
- L-alanyl-L-glutamate + H2O <-> L-alanine + L-glutamate in the cytosol. Hydrolysis of L-alanyl-L-glutamate (EC 3.4.11.23), encoded by (L291_RS02190 or L291_RS07380) or L291_RS08365 or L291_RS20715.
- L-alanylglycine + H2O <-> L-alanine + Glycine in the cytosol. Hydrolysis of L-alanylglycine (EC 3.4.11.23), encoded by (L291_RS07380 or L291_RS02190) or L291_RS08365 or L291_RS20715.
- L-alanyl-L-histidine + H2O <-> L-alanine + L-histidine in the cytosol. Hydrolysis of L-alanyl-L-histidine (EC 3.4.11.23), encoded by (L291_RS07380 or L291_RS02190) or L291_RS08365 or L291_RS20715.
- L-alanyl-L-leucine + H2O <-> L-alanine + L-leucine in the cytosol. Hydrolysis of L-alanyl-L-leucine (EC 3.4.11.23), encoded by (L291_RS02190 or L291_RS07380) or L291_RS08365 or L291_RS20715.
- L-alanyl-L-threonine + H2O <-> L-alanine + L-threonine in the cytosol. Hydrolysis of L-alanyl-L-threonine (EC 3.4.11.23), encoded by (L291_RS07380 or L291_RS02190) or L291_RS08365 or L291_RS20715.
- H2O + L-methionyl-L-alanine <-> L-alanine + L-methionine in the cytosol. Hydrolysis of L-methionyl-L-alanine (EC 3.4.11.23), encoded by (L291_RS02190 or L291_RS07380) or L291_RS08365 or L291_RS20715.
- Glycyl-L-methionine + H2O <-> Glycine + L-methionine in the cytosol. Hydrolysis of Glycyl-L-methionine (EC 3.4.11.23), encoded by (L291_RS07380 or L291_RS02190) or L291_RS08365 or L291_RS20715.
- Glycyl-L-asparagine + H2O <-> L-asparagine + Glycine in the cytosol. Hydrolysis of Glycyl-L-asparagine (EC 3.4.11.23), encoded by (L291_RS07380 or L291_RS02190) or L291_RS08365 or L291_RS20715.
- Glycyl-L-aspartate + H2O <-> L-aspartate + Glycine in the cytosol. Hydrolysis of Glycyl-L-aspartate (EC 3.4.11.23), encoded by (L291_RS02190 or L291_RS07380) or L291_RS08365 or L291_RS20715.
- Glycyl-L-glutamine + H2O <-> L-glutamine + Glycine in the cytosol. Hydrolysis of Glycyl-L-glutamine (EC 3.4.11.23), encoded by (L291_RS07380 or L291_RS02190) or L291_RS08365 or L291_RS20715.
- Glycyl-L-glutamate + H2O <-> L-glutamate + Glycine in the cytosol. Hydrolysis of Glycyl-L-glutamate (EC 3.4.11.23), encoded by (L291_RS02190 or L291_RS07380) or L291_RS08365 or L291_RS20715.
- Glycylleucine + H2O <-> Glycine + L-leucine in the cytosol. Hydrolysis of Glycylleucine (EC 3.4.11.2), encoded by (L291_RS02190 or L291_RS07380) or L291_RS08365 or L291_RS20715.
- Glycylphenylalanine + H2O <-> Glycine + L-phenylalanine in the cytosol. Hydrolysis of Glycylphenylalanine (EC 3.4.11.2), encoded by (L291_RS02190 or L291_RS07380) or L291_RS08365 or L291_RS20715.
- Glycylproline + H2O <-> Glycine + L-proline in the cytosol. Hydrolysis of Prolylglycine (EC 3.4.13.18), encoded by (L291_RS02190 or L291_RS07380) or L291_RS08365 or L291_RS20715.
- Glycyl-L-tyrosine + H2O <-> Glycine + L-tyrosine in the cytosol. Hydrolysis of Glycyl-L-tyrosine (EC 3.4.11.23), encoded by (L291_RS02190 or L291_RS07380) or L291_RS08365 or L291_RS20715.
- Gly-Cys + H2O -> L-cysteine + Glycine in the cytosol. Gly-Cys aminopeptidase, encoded by (L291_RS07380 or L291_RS02190) or L291_RS08365 or L291_RS20715.

Genes: L291_RS07380, L291_RS02190, L291_RS08365, L291_RS20715

Subsystem: Peptide metabolism